Protein biosynthesis > organelle machinery > mitochondrial ribosome biogenesis > mitochondrial ribosome docking > ribosome docking factor (MDM38)
Cucumis sativus, MapMan bin assignment (MapMan store resource 536)

Identifier: 17.6.1.1.1
Parent bin: Protein biosynthesis > organelle machinery > mitochondrial ribosome biogenesis > mitochondrial ribosome docking

Genes assigned to this bin (1):
- csav3_2g009480
